Organism: Leuconostoc carnosum JB16. Proteins placed by automatic annotation (unreviewed entries).

Sub-pathway: UDP-N-acetyl-alpha-D-glucosamine from N-acetyl-alpha-D-glucosamine 1-phosphate
Step 1 of 1: UDP-N-acetylglucosamine diphosphorylase (EC 2.7.7.23); glucosamine-1-phosphate N-acetyltransferase (EC 2.3.1.157). Genes: glmU (C270_01910, K0D621)
  N-acetyl-alpha-D-glucosamine 1-phosphate + UTP + H(+) = UDP-N-acetyl-alpha-D-glucosamine + diphosphate [RHEA:13509]
  alpha-D-glucosamine 1-phosphate + acetyl-CoA = N-acetyl-alpha-D-glucosamine 1-phosphate + CoA + H(+) [RHEA:13725]

Pathway: UDP-N-acetyl-alpha-D-glucosamine biosynthesis (nucleotide-sugar biosynthesis) in Leuconostoc carnosum JB16.
